N(7)-methylguanine-tRNA biosynthesis in Nocardioides piscis

Class: tRNA modification. Proteins placed by automatic annotation (unreviewed entries).

Member: tRNA (guanine(46)-N(7))-methyltransferase (EC 2.1.1.33). Genes: trmB (G7071_07905, A0A6G7YFI4)
  guanosine(46) in tRNA + S-adenosyl-L-methionine = N(7)-methylguanosine(46) in tRNA + S-adenosyl-L-homocysteine [RHEA:42708]
